Organism: Zostera marina
Source: MapMan bin assignment (PLAZA 5.0)

Subfamily ABCB transporter (19):
Zosma03g26410, Zosma04g06110, Zosma06g01500, Zosma04g06130, Zosma03g36750, Zosma04g15010, Zosma01g16690, Zosma02g03260, Zosma03g36990, Zosma03g29800, Zosma01g35970, Zosma03g26620, Zosma03g17780, Zosma03g36980, Zosma06g04050, Zosma05g08410, Zosma04g06140, Zosma06g17130, Zosma03g36960

Subfamily ABCC transporter (11):
Zosma837g00010, Zosma256g00010, Zosma05g03530, Zosma01g28290, Zosma01g09670, Zosma04g09370, Zosma02g14280, Zosma05g11310, Zosma01g39810, Zosma05g04330, Zosma05g24990

Subfamily ABCD transporter (2):
Zosma05g11190, Zosma05g13890

MapMan bin: Solute transport > primary active transport > ABC superfamily > ABC1 family
Identifier: 24.1.3.1
Parent bin: Solute transport > primary active transport > ABC superfamily
Child terms with annotated genes: Solute transport > primary active transport > ABC superfamily > ABC1 family > subfamily ABCB transporter (19); Solute transport > primary active transport > ABC superfamily > ABC1 family > subfamily ABCC transporter (11); Solute transport > primary active transport > ABC superfamily > ABC1 family > subfamily ABCD transporter (2)
